Menaquinone biosynthesis in Holdemania filiformis

Class: Quinol/quinone metabolism. Proteins placed by automatic annotation (unreviewed entries).

Other members. Genes: DWY25_10895 (A0A412FY45)
